One subsystem of AGORA2 Ruminococcus bromii ATCC 27255, a genome-scale metabolic model of Ruminococcus bromii ATCC 27255, version 2.01: 4 reactions and 4 genes.

1. Coproporphyrinogen Oxidase (O2 Required), EC 1.3.3.3
   Coproporphyrinogen III + 2 H+ + O2 => 2 CO2 + 2 H2O + Protoporphyrinogen IX  (cytosol)
   Genes: RBATCC27255_RS01915
   Rhea 18260; KEGG R03220; MetaNetX MNXR96880

2. glutamate-1-semialdehyde aminotransferase, EC 5.4.3.8
   L-Glutamate 1-semialdehyde <=> 5-Amino-4-oxopentanoate  (cytosol)
   Genes: RBATCC27255_RS07600
   MetaNetX MNXR2422

3. Porphobilinogen Synthase, EC 4.2.1.24
   2 5-Amino-4-oxopentanoate => 2 H2O + H+ + Porphobilinogen  (cytosol)
   Genes: RBATCC27255_RS07605
   Rhea 24067; KEGG R00036; MetaNetX MNXR103095

4. Hydroxymethylbilane Synthase, EC 2.5.1.61, 4.3.1.8
   H2O + 4 Porphobilinogen => Hydroxymethylbilane + 4 Ammonium  (cytosol)
   Genes: RBATCC27255_RS07615
   Rhea 13188; KEGG R00084; MetaNetX MNXR100658

Genes: RBATCC27255_RS01915, RBATCC27255_RS07600, RBATCC27255_RS07615, RBATCC27255_RS07605

Subsystem: Heme synthesis